Integrated stress response (ISR) signaling pathway - Bacteroides caecimuris
KEGG pathway bcae04156
Organism: Bacteroides caecimuris (Prokaryotes > Bacteria > Bacteroidota > Bacteroides)
Projected from a reference pathway through KEGG orthologs, so not all of it need apply to this organism.
Only part of this genome's gene assignments is listed here.
Class: Cellular Processes > Cell growth and death

Genes
  A4V03_12760: chaperonin GroL [K04077; EC 5.6.1.7]
  A4V03_08400: molecular chaperone HtpG [K04079]
